Protein lipoylation via endogenous pathway in Brumimicrobium aurantiacum

Class: Protein modification. Proteins placed by automatic annotation (unreviewed entries).

Sub-pathway: protein N(6)-(lipoyl)lysine from octanoyl-[acyl-carrier-protein]
Step 1 of 2: lipoyl(octanoyl) transferase (EC 2.3.1.181). Genes: lipB (DXU93_02425, A0A3E1F1V4)
  octanoyl-[ACP] + L-lysyl-[protein] = N(6)-octanoyl-L-lysyl-[protein] + holo-[ACP] + H(+) [RHEA:17665]
Step 2 of 2: lipoyl synthase (EC 2.8.1.8). Genes: lipA (DXU93_06630, A0A3E1EYN9)
  [[Fe-S] cluster scaffold protein carrying a second [4Fe-4S](2+) cluster] + N(6)-octanoyl-L-lysyl-[protein] + 2 oxidized [2Fe-2S]-[ferredoxin] + 2 S-adenosyl-L-methionine + 4 H(+) = [[Fe-S] cluster scaffold protein] + N(6)-[(R)-dihydrolipoyl]-L-lysyl-[protein] + 4 Fe(3+) + 2 hydrogen sulfide + 2 5'-deoxyadenosine + 2 L-methionine + 2 reduced [2Fe-2S]-[ferredoxin] [RHEA:16585]
